One subsystem of AGORA2 Bacteroides helcogenes P 36 108, a genome-scale metabolic model of Bacteroides helcogenes P 36 108, version 2.01: 21 reactions and 12 genes.

1. adenosylcobyric acid synthase (glutamine-hydrolysing), EC 6.3.5.10
   Adenosyl cobyrinate diamide + 4 ATP + 4 L-glutamine + 4 H2O -> adenosyl-cobyric acid + 4 ADP + 4 L-glutamate + 4 H+ + 4 phosphate  (cytosol)
   Genes: BACHE_RS11160

2. adenosylcobinamide-phosphate synthase, EC 6.3.1.10
   adenosyl-cobyric acid + 1-Aminopropan-2-ol + ATP -> Adenosyl cobinamide + ADP + H+ + phosphate  (cytosol)
   Genes: BACHE_RS11170

3. Adenosyl cobinamide kinase, EC 2.7.1.156
   Adenosyl cobinamide + ATP -> Adenosyl cobinamide phosphate + ADP + H+  (cytosol)
   Genes: BACHE_RS11200

4. Adenosyl cobinamide phosphate guanyltransferase, EC 2.7.1.156
   Adenosyl cobinamide phosphate + GTP + H+ -> Adenosine-GDP-cobinamide + Diphosphate  (cytosol)
   Genes: BACHE_RS11200

5. Adenosylcobalamin 5-phosphate synthase, EC 3.1.3.73
   Adenosine-GDP-cobinamide + N1-(alpha-D-ribosyl)-5,6-dimethylbenzimidazole -> Adenosylcobalamin + GMP + H+  (cytosol)
   Genes: BACHE_RS11190

6. Adenosyl cobinamide kinase (GTP), EC 2.7.1.156
   Adenosyl cobinamide + GTP -> Adenosyl cobinamide phosphate + GDP + H+  (cytosol)
   Genes: BACHE_RS11200

7. Cobinamide adenyltransferase, EC 2.5.1.17
   ATP + Cobinamide + H+ <-> Adenosyl cobinamide + triphosphate(5-)  (cytosol)

8. adenosylcobinamide-phosphate synthase, EC 6.3.1.10
   adenosyl-cobyric acid + D-1-Aminopropan-2-ol O-phosphate + ATP -> Adenosyl cobinamide phosphate + ADP + H+ + phosphate  (cytosol)
   Genes: BACHE_RS11170

9. precorrin-8X methylmutase, EC 5.4.1.2
   cobalt-precorrin 8 <-> Cobyrinate  (cytosol)
   Genes: BACHE_RS10975

10. Oxygen Independent coproporphyrinogen-III oxidase, EC 1.3.99.22
   2 S-Adenosyl-L-methionine + Coproporphyrinogen III -> 2 CO2 + 2 5-Deoxyadenosine + 2 L-methionine + Protoporphyrinogen IX  (cytosol)
   Genes: BACHE_RS13665

11. precorrin-3B C17-methyltransferase, EC 2.1.1.131
   S-Adenosyl-L-methionine + Precorrin 3B -> S-Adenosyl-L-homocysteine + 3 H+ + Precorrin 4  (cytosol)
   Genes: BACHE_RS10975

12. precorrin-4 C11-methyltransferase, EC 2.1.1.133
   S-Adenosyl-L-methionine + Precorrin 4 -> S-Adenosyl-L-homocysteine + H+ + Precorrin 5  (cytosol)
   Genes: BACHE_RS10965

13. precorrin-2 C20-methyltransferase, EC 2.1.1.130
   S-Adenosyl-L-methionine + dihydrosirohydrochlorin -> S-Adenosyl-L-homocysteine + H+ + Precorrin 3 A  (cytosol)
   Genes: BACHE_RS10920

14. precorrin-8X methylmutase, EC 5.4.1.2
   H+ + Precorrin 8 -> Hydrogenobyrinate  (cytosol)
   Genes: BACHE_RS10975

15. alpha-ribazole 5-phosphate phosphatase, EC 3.1.3.-
   N1-(5-Phospho-alpha-D-ribosyl)-5,6-dimethylbenzimidazole + H2O -> phosphate + N1-(alpha-D-ribosyl)-5,6-dimethylbenzimidazole  (cytosol)
   Genes: BACHE_RS11185

16. sirohydrochlorin cobaltochelatase, irreversible, EC 4.99.1.3
   Co2+ + sirohydrochlorin -> cobalt-precorrin 2 + H+  (cytosol)
   Genes: BACHE_RS11015 or BACHE_RS11000

17. precorrin-2 C20-methyltransferase, EC 2.1.1.130
   S-Adenosyl-L-methionine + cobalt-precorrin 2 -> S-Adenosyl-L-homocysteine + cobalt-precorrin 3 + H+  (cytosol)
   Genes: BACHE_RS10920

18. precorrin-3B C17-methyltransferase, EC 2.1.1.131
   S-Adenosyl-L-methionine + cobalt-precorrin 3 -> S-Adenosyl-L-homocysteine + cobalt-precorrin 4  (cytosol)
   Genes: BACHE_RS10975

19. precorrin-4 C11-methyltransferase, EC 2.1.1.133
   S-Adenosyl-L-methionine + cobalt-precorrin 4 -> S-Adenosyl-L-homocysteine + cobalt-precorrin 5 + H+  (cytosol)
   Genes: BACHE_RS10965

20. sirohydrochlorin ferrochelatase, EC 2.1.1.107, 1.3.1.76, 4.99.1.4
   Fe2+ + sirohydrochlorin -> 3 H+ + Siroheme  (cytosol)
   Genes: BACHE_RS11000

21. threonine-phosphate decarboxylase, EC 4.1.1.81
   H+ + L-Threonine O-3-phosphate -> D-1-Aminopropan-2-ol O-phosphate + CO2  (cytosol)
   Genes: BACHE_RS11165

Subsystem: Vitamin B12 metabolism